Alternate Carbon Metabolism in Vibrio natriegens NBRC 15636 = ATCC 14048 = DSM 759
Subsystem of modelBCMVA (27410/27410-2020-group-project-group-7_vibrio-natriegens), a genome-scale metabolic model of Vibrio natriegens NBRC 15636 = ATCC 14048 = DSM 759. It holds 131 reactions and 133 genes.
The model file names no subsystems; reactions are grouped by the subsystem or pathway that their identifiers have in BiGG, VMH, KEGG or MetaCyc, so a group may be only a fragment of its pathway.

reaction | equation | compartment | EC | gene rule | PMID
3HCINNMH: 3-hydroxycinnamate hydroxylase | 3-hydroxycinnamic acid + H+ + NADH + O2 -> 2,3-dihydroxicinnamic acid + H2O + NAD+ | cytosol | 1.14.13.127 | WP_020333211.1 | -
DHCINDO: 2,3-dihydroxycinnamate 1,2-dioxygenase | 2,3-dihydroxicinnamic acid + O2 -> H+ + 2-hydroxy-6-ketononatrienedioate | cytosol | 1.13.11.16 | WP_020333212.1 | -
HKNTDH: 2-hydroxy-6-ketononotrienedioate hydrolase | H2O + 2-hydroxy-6-ketononatrienedioate -> Fumarate + H+ + 2-Oxopent-4-enoate | cytosol | 3.7.1.14 | WP_020333213.1 | -
OP4ENH: 2-oxopent-4-enoate hydratase | H2O + 2-Oxopent-4-enoate -> 4-Hydroxy-2-oxopentanoate | cytosol | 4.2.1.80 | WP_014231727.1 | -
HOPNTAL: 4-hydroxy-2-oxopentanoate aldolase | 4-Hydroxy-2-oxopentanoate -> Acetaldehyde + Pyruvate | cytosol | 4.1.3.39 | WP_020333217.1 | -
ALDD2x: Aldehyde dehydrogenase (acetaldehyde, NAD) | Acetaldehyde + H2O + NAD+ -> Acetate + 2 H+ + NADH | cytosol | 1.2.1.5 | WP_014231945.1 or WP_020333868.1 or WP_020333882.1 or WP_020335441.1 or WP_020336003.1 or WP_020336397.1 | -
ALDD2y: Aldehyde dehydrogenase (acetaldehyde, NADP) | Acetaldehyde + H2O + NADP+ -> Acetate + 2 H+ + NADPH | cytosol | 1.2.1.5 | WP_014231945.1 | -
MCITL2: Methylisocitrate lyase | Methylisocitrate <-> Pyruvate + Succinate | cytosol | 4.1.3.30 | WP_014231937.1 | -
OCOAT2r: 3-oxoacid CoA-transferase (Succinyl-CoA: 3-methylbutanoate) | Succinyl-CoA + 3-Methylbutanoic acid <-> Succinate + Isovaleryl-CoA | cytosol | - | - | -
VOR1b: 4-methyl-2-oxopentaoate dehydrogenase (ferredoxin) | 4-Methyl-2-oxopentanoate + CoA + Ferredoxin (oxidized form 4:2) <-> CO2 + H+ + Isovaleryl-CoA + Ferredoxin (reduced form 4:2) | cytosol | - | - | -
3HPPPNH: 3-(3-hydroxy-phenyl)propionate hydroxylase | 3-(3-hydroxy-phenyl)propionate + H+ + NADH + O2 -> 3-(2,3-Dihydroxyphenyl)propanoate + H2O + NAD+ | cytosol | 1.14.13.127 | WP_020333211.1 | -
HPPPNDO: 2,3-dihydroxypheylpropionate 1,2-dioxygenase | 3-(2,3-Dihydroxyphenyl)propanoate + O2 -> H+ + 2-Hydroxy-6-oxonona-2,4-diene-1,9-dioate | cytosol | 1.13.11.16 | WP_020333212.1 | -
HKNDDH: 2-hydroxy-6-ketonona-2,4-dienedioic acid hydrolase | H2O + 2-Hydroxy-6-oxonona-2,4-diene-1,9-dioate -> H+ + 2-Oxopent-4-enoate + Succinate | cytosol | 3.7.1.14 | WP_020333213.1 | -
A5PISO: Arabinose-5-phosphate isomerase | D-Ribulose 5-phosphate <-> D-Arabinose 5-phosphate | cytosol | 5.3.1.13 | WP_014233075.1 | -
AAMYL: Alpha-amylase | 1,4-alpha-D-glucan -> Maltohexaose | cytosol | - | - | -
AMALT4: Amylomaltase (maltohexaose) | Maltose + Maltohexaose -> D-Glucose + Maltoheptaose | cytosol | 2.4.1.25 | WP_020333474.1 | -
MLTG5: Maltodextrin glucosidase (maltoheptaose) | H2O + Maltoheptaose -> D-Glucose + Maltohexaose | cytosol | 3.2.1.20 | WP_020335659.1 | -
MLTG4: Maltodextrin glucosidase (maltohexaose) | H2O + Maltohexaose -> D-Glucose + Maltopentaose | cytosol | 3.2.1.20 | WP_020335659.1 | -
AMALT3: Amylomaltase (maltopentaose) | Maltose + Maltopentaose -> D-Glucose + Maltohexaose | cytosol | 2.4.1.25 | WP_020333474.1 | -
MLTP2: Maltodextrin phosphorylase (maltohexaose) | Maltohexaose + Phosphate <-> D-Glucose 1-phosphate + Maltopentaose | cytosol | 2.4.1.1 | WP_020333475.1 | -
MLTP1: Maltodextrin phosphorylase (maltopentaose) | Maltopentaose + Phosphate <-> D-Glucose 1-phosphate + Maltotetraose | cytosol | 2.4.1.1 | WP_020333475.1 | -
MLTP3: Maltodextrin phosphorylase (maltoheptaose) | Maltoheptaose + Phosphate <-> D-Glucose 1-phosphate + Maltohexaose | cytosol | 2.4.1.1 | WP_020333475.1 | -
PGMT: Phosphoglucomutase | D-Glucose 1-phosphate <-> D-Glucose 6-phosphate | cytosol | 5.4.2.5 | WP_020333923.1 or WP_020334023.1 or WP_020334174.1 or WP_020335201.1 | -
UGLT: UDPglucose--hexose-1-phosphate uridylyltransferase | Alpha-D-Galactose 1-phosphate + UDPglucose <-> D-Glucose 1-phosphate + UDPgalactose | cytosol | 2.7.7.12 | WP_020335215.1 | -
UDPG4E: UDPglucose 4-epimerase | UDPglucose <-> UDPgalactose | cytosol | 5.1.3.2 | WP_020334887.1 or WP_020335553.1 or WP_020335756.1 or WP_020335786.1 or WP_024372884.1 | -
AMALT2: Amylomaltase (maltotetraose) | Maltose + Maltotetraose -> D-Glucose + Maltopentaose | cytosol | 2.4.1.25 | WP_020333474.1 | -
MLTG3: Maltodextrin glucosidase (maltopentaose) | H2O + Maltopentaose -> D-Glucose + Maltotetraose | cytosol | 3.2.1.74 | WP_020335659.1 | -
MLTG2: Maltodextrin glucosidase (maltotetraose) | H2O + Maltotetraose -> D-Glucose + Maltotriose | cytosol | - | WP_020335659.1 | -
AMALT1: Amylomaltase (maltotriose) | Maltose + Maltotriose -> D-Glucose + Maltotetraose | cytosol | 2.4.1.25 | WP_020333474.1 | -
MLTG1: Maltodextrin glucosidase (maltotriose) | H2O + Maltotriose -> D-Glucose + Maltose | cytosol | 3.2.1.20 | WP_020335659.1 | -
MTI: Maltose trehalose isomerase | Trehalose <-> Maltose | cytosol | 5.4.99.16 | WP_020333484.1 | -
AAMYLpp: Alpha-amylase (periplasm) | 1,4-alpha-D-glucan -> Maltohexaose | periplasm | - | WP_020333581.1 | -
AB6PGH: Arbutin 6-phosphate glucohydrolase | Arbutin 6-phosphate + H2O -> D-Glucose 6-phosphate + Hydroquinone | cytosol | 3.2.1.86 | WP_020334099.1 or WP_020334101.1 | -
ACM6PH: N-acetylmuramate 6-phosphate hydrolase | N-acetylmuramate 6-phosphate + H2O -> N-Acetyl-D-glucosamine 6-phosphate + D-Lactate | cytosol | 4.2.1.126 | WP_020335933.1 | -
AGDC: N-acetylglucosamine-6-phosphate deacetylase | N-Acetyl-D-glucosamine 6-phosphate + H2O -> Acetate + D-Glucosamine 6-phosphate | cytosol | 3.5.1.25 | WP_014231134.1 | -
G6PDA: Glucosamine-6-phosphate deaminase | D-Glucosamine 6-phosphate + H2O -> D-Fructose 6-phosphate + Ammonium | cytosol | 3.5.99.6 | WP_014233442.1 | -
F6PP: D-fructose 6-phosphate phosphatase | D-Fructose 6-phosphate + H2O -> D-Fructose + Phosphate | cytosol | - | WP_020335081.1 | -
HEX7: Hexokinase (D-fructose:ATP) | ATP + D-Fructose -> ADP + D-Fructose 6-phosphate + H+ | cytosol | 2.7.1.4 | WP_020333035.1 | -
M1PD: Mannitol-1-phosphate 5-dehydrogenase | D-Mannitol 1-phosphate + NAD+ <-> D-Fructose 6-phosphate + H+ + NADH | cytosol | 1.1.1.17 | WP_014230741.1 | -
SBTPD: Sorbitol-6-phosphate dehydrogenase | NAD+ + D-Sorbitol 6-phosphate <-> D-Fructose 6-phosphate + H+ + NADH | cytosol | 1.1.1.140 | - | -
AMANAPEr: N-acetylmannosamine 6-phosphate epimerase | N-Acetyl-D-mannosamine 6-phosphate <-> N-Acetyl-D-glucosamine 6-phosphate | cytosol | 5.1.3.9 | - | -
ALCD19: Alcohol dehydrogenase (glycerol) | D-Glyceraldehyde + H+ + NADH <-> Glycerol + NAD+ | cytosol | 1.1.1.72 | WP_020335086.1 or WP_020335343.1 or WP_020336027.1 or WP_020336063.1 | -
GLYK: Glycerol kinase | ATP + Glycerol -> ADP + Glycerol 3-phosphate + H+ | cytosol | 2.7.1.30 | WP_014232826.1 | -
G3PD2: Glycerol-3-phosphate dehydrogenase (NADP) | Glycerol 3-phosphate + NADP+ <-> Dihydroxyacetone phosphate + H+ + NADPH | cytosol | 1.1.1.94 | WP_020336194.1 | -
ALKP: Alkaline phosphatase | Dihydroxyacetone phosphate + H2O -> Dihydroxyacetone + Phosphate | cytosol | 3.1.3.2 | WP_020334555.1 | -
DHAPT: Dihydroxyacetone phosphotransferase | Dihydroxyacetone + Phosphoenolpyruvate -> Dihydroxyacetone phosphate + Pyruvate | cytosol | 2.7.1.121 | WP_005382043.1 and WP_020333346.1 | -
FCLPA: L-fuculose 1-phosphate aldolase | L-Fuculose 1-phosphate <-> Dihydroxyacetone phosphate + L-Lactaldehyde | cytosol | 4.1.2.17 | WP_014233919.1 or WP_020335087.1 or WP_020336028.1 | -
RMPA: Rhamnulose-1-phosphate aldolase | L-Rhamnulose 1-phosphate <-> Dihydroxyacetone phosphate + L-Lactaldehyde | cytosol | 4.1.2.19 | WP_020333668.1 | -
TGBPA: Tagatose-bisphosphate aldolase | D-Tagatose 1,6-biphosphate <-> Dihydroxyacetone phosphate + Glyceraldehyde 3-phosphate | cytosol | 4.1.2.40 | - | -
LCADi: Lactaldehyde dehydrogenase | H2O + L-Lactaldehyde + NAD+ -> 2 H+ + L-Lactate + NADH | cytosol | 1.2.1.22 | WP_014231945.1 or WP_014232554.1 or WP_020335441.1 or WP_020336063.1 or WP_020336397.1 | -
LCARS: Lacaldehyde reductase (S-propane-1,2-diol forming) | H+ + L-Lactaldehyde + NADH <-> (S)-Propane-1,2-diol + NAD+ | cytosol | 1.1.1.77 | WP_014232080.1 or WP_020335258.1 | -
G3PT: Glycerol-3-phosphatase | Glycerol 3-phosphate + H2O -> Glycerol + Phosphate | cytosol | 3.1.3.21 | WP_020335081.1 | -
ALCD4: Alcohol dehydrogenase (butanol) | NAD+ + Butanol <-> Butanal + H+ + NADH | cytosol | 1.1.1, 1.1.1.- | WP_020336027.1 | -
ALDD4: Aldehyde dehydrogenase (butanal, NAD) | Butanal + H2O + NAD+ -> Butyrate (n-C4:0) + 2 H+ + NADH | cytosol | - | WP_020335441.1 | -
BUTCT: Acetyl-CoA:butyrate-CoA transferase | Acetyl-CoA + Butyrate (n-C4:0) -> Acetate + Butanoyl-CoA | cytosol | 2.8.3.8 | WP_020334788.1 | -
FAO4: Fatty acid oxidation (Butanoyl-CoA ) | Butanoyl-CoA + FAD + H2O + NAD+ -> Acetoacetyl-CoA + FADH2 + H+ + NADH | cytosol | - | WP_014230439.1 and WP_020335125.1 | -
ALDD3y: Aldehyde dehydrogenase (propanal, NADP) | H2O + NADP+ + Propanal -> 2 H+ + NADPH + Propionate (n-C3:0) | cytosol | - | WP_014231945.1 | -
ACCOAL: Acetate-CoA ligase (ADP-forming) | ATP + CoA + Propionate (n-C3:0) -> ADP + Phosphate + Propanoyl-CoA | cytosol | 6.2.1.13 | WP_020336224.1 | -
MCITS: 2-methylcitrate synthase | H2O + Oxaloacetate + Propanoyl-CoA -> 2-Methylcitrate + CoA + H+ | cytosol | 2.3.3.5 | WP_020336340.1 | -
MCITD: 2-methylcitrate dehydratase | 2-Methylcitrate -> Cis-2-Methylaconitate + H2O | cytosol | 4.2.1.79 | - | -
MICITDr: 2-methylisocitrate dehydratase | Cis-2-Methylaconitate + H2O <-> Methylisocitrate | cytosol | 4.2.1.99 | WP_020333930.1 or WP_020336339.1 | -
PTA2: Phosphate acetyltransferase | Phosphate + Propanoyl-CoA -> CoA + Propanoyl phosphate | cytosol | 2.3.1.8 | WP_014232520.1 or WP_020335188.1 | -
PPAKr: Propionate kinase | ADP + Propanoyl phosphate <-> ATP + Propionate (n-C3:0) | cytosol | 2.7.2.15 | WP_020336024.1 | -
ALLTAMH: Allantoate amidohydrolase | Allantoate + 2 H+ + 2 H2O -> CO2 + 2 Ammonium + (-)-Ureidoglycolate | cytosol | 3.5.3.9 | WP_020333208.1 | -
ARABDI: L-fucose isomerase | D Arabinose <-> D-Ribulose | cytosol | 5.3.1.3 | WP_014232976.1 or WP_020336030.1 | -
ARAI: L-arabinose isomerase | L-Arabinose <-> L-Ribulose | cytosol | 5.3.1.4 | WP_020335001.1 | -
RBK_L1: L-ribulokinase (L-ribulose) | ATP + L-Ribulose -> ADP + H+ + L-Ribulose 5-phosphate | cytosol | 2.7.1.16 | WP_020334999.1 | -
RBP4E: L-ribulose-phosphate 4-epimerase | L-Ribulose 5-phosphate <-> D-Xylulose 5-phosphate | cytosol | 5.1.3.4 | WP_167351929.1 | -
ARGDr: Arginine deiminase | L-Arginine + H2O -> L-Citrulline + Ammonium | cytosol | 3.5.3.6 | WP_020334482.1 | -
BGLA1: 6-phospho-beta-glucosidase | H2O + 6pgg c -> D-Glucose 6-phosphate + D-Glucose | cytosol | - | WP_020334101.1 | -
CDGUNPD: 3,5-cyclic-nucleotide phosphodiesterase | H2O + Cyclic diguanosine monophosphate -> H+ + 5-Phosphoguanylyl(3->5)guanosine | cytosol | - | WP_020332953.1 or WP_020333262.1 or WP_020333442.1 or WP_020333757.1 or WP_020334471.1 or WP_020335418.1 or WP_020335858.1 or WP_020336140.1 or WP_020336274.1 | -
DC6PH: Diacetylchitobiose-6-phosphate hydrolase | Diacetylchitobiose-6-phosphate + H2O -> N-Acetyl-D-glucosamine + N-Acetyl-D-glucosamine 6-phosphate | cytosol | - | - | -
DDGLK: 2-dehydro-3-deoxygluconokinase | 2-Dehydro-3-deoxy-D-gluconate + ATP -> 2-Dehydro-3-deoxy-D-gluconate 6-phosphate + ADP + H+ | cytosol | 2.7.1.45 | WP_020335091.1 | -
DHEDAA: 2,4-dihydroxyhept-2-ene-1,7-dioic acid aldolase | 2,4-Dihydroxyhept-2-enedioate -> Pyruvate + Succinic semialdehyde | cytosol | 4.1.2.52 | WP_020335782.1 | -
DTARTD: D(-)-tartrate dehydratase | D-tartrate -> H2O + Oxaloacetate | cytosol | 4.2.1.81 | WP_014232353.1 | -
FCI: L-fucose isomerase | L-Fucose <-> L-fuculose | cytosol | 5.3.1.3 | WP_020336030.1 | -
FCLK: L-fuculokinase | ATP + L-fuculose -> ADP + L-Fuculose 1-phosphate + H+ | cytosol | 2.7.1.51 | WP_020336029.1 | -
FFSD: Beta-fructofuranosidase | H2O + Sucrose 6-phosphate -> D-Fructose + D-Glucose 6-phosphate | cytosol | 3.2.1.26 | WP_020333034.1 | -
FRUK: Fructose-1-phosphate kinase | ATP + D-Fructose 1-phosphate -> ADP + D-Fructose 1,6-bisphosphate + H+ | cytosol | 2.7.1.56 | WP_014234294.1 | -
G2PP: Glycerol-2-phosphate phosphatase | Glycerol 2-phosphate + H2O -> Glycerol + Phosphate | cytosol | 3.1.3.19 | WP_014230926.1 | -
GALM2pp: Aldose-1-epimerase | Beta D-Galactose -> D-Galactose | periplasm | 5.1.3.3 | WP_020335003.1 or WP_024373004.1 | -
GALS3: A-galactosidase (melibiose) | H2O + Melibiose -> D-Galactose + D-Glucose | cytosol | 3.2.1.22 | WP_020332962.1 or WP_020335659.1 or WP_020335963.1 | -
GALKr: Galactokinase | ATP + D-Galactose <-> ADP + Alpha-D-Galactose 1-phosphate + H+ | cytosol | 2.7.1.6 | WP_020335214.1 | -
GLTPD: Galactitol-1-phosphate dehydrogenase | Galactitol 1-phosphate + NAD+ <-> H+ + NADH + D-Tagatose 6-phosphate | cytosol | 1.1.1.251, 1.1.1. | - | -
PFK_2: Phosphofructokinase | ATP + D-Tagatose 6-phosphate -> ADP + H+ + D-Tagatose 1,6-biphosphate | cytosol | 2.7.1.56 | WP_014233238.1 or WP_014234294.1 | -
GNK: Gluconokinase | ATP + D-Gluconate -> 6-Phospho-D-gluconate + ADP + H+ | cytosol | 2.7.1.12 | WP_014230460.1 or WP_020333829.1 | -
HPYRI: Hydroxypyruvate isomerase | Hydroxypyruvate <-> 2-Hydroxy-3-oxopropanoate | cytosol | 5.3.1.22 | WP_020333746.1 | -
TRSARr: Tartronate semialdehyde reductase | 2-Hydroxy-3-oxopropanoate + H+ + NADH <-> (R)-Glycerate + NAD+ | cytosol | 1.1.1.60 | WP_014233917.1 | -
HPYRRx: Hydroxypyruvate reductase (NADH) | H+ + Hydroxypyruvate + NADH -> (R)-Glycerate + NAD+ | cytosol | 1.1.1.81 | WP_020334492.1 or WP_020334702.1 | -
HPYRRy: Hydroxypyruvate reductase (NADPH) | H+ + Hydroxypyruvate + NADPH -> (R)-Glycerate + NADP+ | cytosol | 1.1.1.81 | WP_020334702.1 | -
LYXI: Lyxose isomerase | L-Lyxose -> L-Xylulose | cytosol | 5.3.1.- | WP_020333670.1 | -
XYLK2: L-xylulokinase | ATP + L-Xylulose -> ADP + H+ + L-Xylulose 5-phosphate | cytosol | 2.7.1.53 | WP_020334999.1 | -
X5PL3E: L-xylulose 5-phosphate 3-epimerase | L-Xylulose 5-phosphate -> L-Ribulose 5-phosphate | cytosol | 5.1.3.22 | WP_167351929.1 | -
MANPGH: 2-O-alpha-mannosyl-6-phosphate-D-glycerate hydrolase | H2O + 2(alpha-D-Mannosyl-6-phosphate)-D-glycerate -> (R)-Glycerate + D-Mannose 6-phosphate | cytosol | 3.2.1.170 | - | -
MN6PP: Mannose 6-phosphate phosphatase | H2O + D-Mannose 6-phosphate -> D-Mannose + Phosphate | cytosol | - | WP_020335081.1 | -
PMANM: Phosphomannomutase | D-Mannose 1-phosphate <-> D-Mannose 6-phosphate | cytosol | 5.4.2.8 | WP_020333923.1 or WP_020335303.1 | -
OBTFL: 2-Oxobutanoate formate lyase | 2-Oxobutanoate + CoA -> Formate + Propanoyl-CoA | cytosol | 2.3.1.54 | WP_014230835.1 or WP_014231297.1 or WP_020332855.1 or (WP_014230835.1 and WP_014231297.1) or (WP_014231297.1 and WP_020332855.1) or (WP_014230835.1 and WP_014231297.1 and WP_020332855.1) | -
PACCOAL: Phenylacetate-CoA ligase | ATP + CoA + Phenylacetic acid -> AMP + Phenylacetyl-CoA + Diphosphate | cytosol | 6.2.1.30 | WP_020333764.1 or WP_020334282.1 | -
PACCOAE: Ring 1,2-phenylacetyl-CoA epoxidase (NADPH) | H+ + NADPH + O2 + Phenylacetyl-CoA -> H2O + NADP+ + Ring 1,2-epoxyphenylacetyl-CoA | cytosol | - | (WP_020334268.1 and WP_020334269.1 and WP_020334270.1 and WP_020334272.1) or (WP_020334267.1 and WP_020334268.1 and WP_020334269.1 and WP_020334270.1 and WP_020334272.1) | -
REPHACCOAI: Ring 1,2-epoxyphenylacetyl-CoA isomerase (oxepin-CoA forming) | Ring 1,2-epoxyphenylacetyl-CoA <-> 2-oxepin-2(3H)-ylideneacetyl-CoA | cytosol | - | WP_020334275.1 | -
OXCOAHDH: Oxepin-CoA hydrolase/ 3-oxo-5,6-dehydrosuberyl-CoA semialdehyde dehydrogenase (NADP+) | 2-oxepin-2(3H)-ylideneacetyl-CoA + 2 H2O + NADP+ -> 3-oxo-5,6-dehydrosuberyl-CoA + 2 H+ + NADPH | cytosol | - | WP_020334266.1 | -
OXDHCOAT: 3-oxo-5,6-dehydrosuberyl-CoA thiolase | 3-oxo-5,6-dehydrosuberyl-CoA + CoA -> 2,3-dehydroadipyl-CoA + Acetyl-CoA | cytosol | 2.3.1.223 | WP_020334275.1 and WP_061778630.1 | -
DHACOAH: 2,3-dehydroadipyl-CoA hydratase | 2,3-dehydroadipyl-CoA + H2O <-> (3S)-3-Hydroxyadipyl-CoA | cytosol | 4.2.1.17 | WP_014230439.1 or WP_020334274.1 or WP_020334579.1 | -
HADPCOADH3: 3-hydroxyadipyl-CoA dehydrogenase (NAD+) | (3S)-3-Hydroxyadipyl-CoA + NAD+ <-> H+ + NADH + 3-Oxoadipyl-CoA | cytosol | 1.1.1.35 | WP_020334276.1 | -
ACACCT: Acetyl-CoA:acetoacetyl-CoA transferase | Acetoacetate + Acetyl-CoA -> Acetoacetyl-CoA + Acetate | cytosol | 2.8.3.8 | WP_020334788.1 | -
HXCT: Acetyl-CoA:hexanoate-CoA transferase | Acetyl-CoA + Hexanoate (n-C6:0) -> Acetate + Hexanoyl-CoA (n-C6:0CoA) | cytosol | 2.8.3.8 | WP_020334788.1 | -
PGLYCP: Phosphoglycolate phosphatase | 2-Phosphoglycolate + H2O -> Glycolate + Phosphate | cytosol | 3.1.3.18 | WP_020335201.1 or WP_020336179.1 or WP_020336242.1 | -
GLYCTO3: Glycolate oxidase | Glycolate + Menaquinone 8 -> Glyoxylate + Menaquinol 8 | cytosol | - | WP_020333024.1 | -
PPM: Phosphopentomutase | Alpha-D-Ribose 1-phosphate <-> Alpha-D-Ribose 5-phosphate | cytosol | 5.4.2, 5.4.2.2, 5.4.2.7 | WP_020333923.1 or WP_020334468.1 or WP_020335303.1 | -
R5PP: Ribose 5-phosphate phosphatase | H2O + Alpha-D-Ribose 5-phosphate -> Phosphate + D-Ribose | cytosol | - | WP_020335081.1 | -
RBK: Ribokinase | ATP + D-Ribose -> ADP + H+ + Alpha-D-Ribose 5-phosphate | cytosol | 2.7.1.15 | WP_020334736.1 | -
PPM2: Phosphopentomutase 2 (deoxyribose) | 2-Deoxy-D-ribose 1-phosphate <-> 2-Deoxy-D-ribose 5-phosphate | cytosol | 5.4.2.7 | WP_020334468.1 | -
DRPA: Deoxyribose-phosphate aldolase | 2-Deoxy-D-ribose 5-phosphate -> Acetaldehyde + Glyceraldehyde 3-phosphate | cytosol | 4.1.2.4 | WP_014232867.1 | -
PPPNDO: Phenylpropanoate Dioxygenase | H+ + NADH + O2 + Phenylpropanoate -> Cis-3-(3-carboxyethyl)-3,5-cyclohexadiene-1,2-diol + NAD+ | cytosol | 1.14.12.19 | (WP_020333180.1 and WP_020333182.1 and WP_020333183.1) or (WP_020333180.1 and WP_020333182.1 and WP_020333184.1) or (WP_020333180.1 and WP_020333182.1 and WP_020333183.1 and WP_020333184.1) | -
DHPPD: 2,3-dihydroxyphenylpropionate dehydrogenase | Cis-3-(3-carboxyethyl)-3,5-cyclohexadiene-1,2-diol + NAD+ -> 3-(2,3-Dihydroxyphenyl)propanoate + H+ + NADH | cytosol | 1.3.1.87 | WP_020333181.1 | -
RMI: L-rhamnose isomerase | L-Rhamnose <-> L-Rhamnulose | cytosol | 5.3.1.14 | WP_020333670.1 | -
RMK: Rhamnulokinase | ATP + L-Rhamnulose -> ADP + H+ + L-Rhamnulose 1-phosphate | cytosol | 2.7.1.5 | WP_020333671.1 | -
SUCR: Sucrose hydrolyzing enzyme | H2O + Sucrose -> D-Fructose + D-Glucose | cytosol | 3.2.1.48 | WP_020333034.1 | -
TAUDO: Taurine dioxygenase | 2-Oxoglutarate + O2 + Taurine -> Aminoacetaldehyde + CO2 + H+ + Sulfite + Succinate | cytosol | 1.14.11.17 | - | -
TRE6PH: Trehalose-6-phosphate hydrolase | H2O + Alpha,alpha'-Trehalose 6-phosphate -> D-Glucose 6-phosphate + D-Glucose | cytosol | 3.2.1.93 | WP_020333716.1 | -
UACGALPpp: UDP-N-acetyl-D-galactosamine pyrophosphohydrolase (periplasm) | H2O + UDP-N-acetyl-D-galactosamine -> N-Acetyl-D-galactosamine 1-phosphate + 2 H+ + UMP | periplasm | 3.6.1.45 | WP_168165656.1 | -
UACGAMPpp: UDP-N-acetyl-D-glucosamine pyrophosphohydrolase (periplasm) | H2O + UDP-N-acetyl-D-glucosamine -> N-Acetyl-D-glucosamine 1-phosphate + 2 H+ + UMP | periplasm | 3.6.1.45 | WP_168165656.1 | -
UDPGALPpp: UDPgalactose pyrophosphohydrolase | H2O + UDPgalactose -> Alpha-D-Galactose 1-phosphate + 2 H+ + UMP | periplasm | 3.6.1.45 | WP_168165656.1 | -
UDPGPpp: UDPglucose pyrophosphohydrolase | H2O + UDPglucose -> D-Glucose 1-phosphate + 2 H+ + UMP | periplasm | 3.6.1.9 | WP_168165656.1 | -
UGLCURPpp: UDP-D-glucuronate pyrophosphohydrolase (periplasm) | H2O + UDP-D-glucuronate -> D-Glucuronate 1-phosphate + 2 H+ + UMP | periplasm | - | WP_168165656.1 | -
XYLI1: Xylose isomerase | D-Xylose <-> D-Xylulose | cytosol | 5.3.1.5 | - | -
XYLK: Xylulokinase | ATP + D-Xylulose -> ADP + H+ + D-Xylulose 5-phosphate | cytosol | 2.7.1.17 | WP_020334999.1 or WP_020335203.1 | -
GGGABADr: Gamma-glutamyl-gamma aminobutyric acid dehydrogenase | Gamma-glutamyl-gamma-butyraldehyde + H2O + NADP+ <-> Gamma-glutamyl-gamma aminobutyric acid + 2 H+ + NADPH | cytosol | 1.2.1.- | WP_020336397.1 | -
GGGABAH: Gamma-glutamyl-gamma-aminobutyric acid hydrolase | Gamma-glutamyl-gamma aminobutyric acid + H2O -> 4-Aminobutanoate + L-Glutamate | cytosol | 3.5.1.94 | WP_014232025.1 | -
GGPTRCS: Gamma glutamyl putrescine synthase | ATP + L-Glutamate + Putrescine -> ADP + Gamma-glutamyl-putrescine + H+ + Phosphate | cytosol | 6.3.1.11 | WP_020336398.1 | -
GGPTRCO: Gamma glutamyl putrescine oxidase | Gamma-glutamyl-putrescine + H2O + O2 -> Gamma-glutamyl-gamma-butyraldehyde + Hydrogen peroxide + Ammonium | cytosol | - | WP_020336396.1 | -

Genes: WP_020333211.1, WP_014233075.1, WP_020333581.1, WP_020334099.1, WP_020334101.1, WP_020334788.1, WP_020336224.1, WP_020335933.1, WP_014231134.1, WP_020335086.1, WP_020335343.1, WP_020336027.1, WP_020336063.1, WP_014231945.1, WP_020333868.1, WP_020333882.1, WP_020335441.1, WP_020336003.1, WP_020336397.1, WP_020334555.1, WP_020333208.1, WP_020333474.1, WP_014232976.1, WP_020336030.1, WP_020335001.1, WP_020334482.1, WP_020332953.1, WP_020333262.1, WP_020333442.1, WP_020333757.1, WP_020334471.1, WP_020335418.1, WP_020335858.1, WP_020336140.1, WP_020336274.1, WP_020335091.1, WP_014230439.1, WP_020334274.1, WP_020334579.1, WP_005382043.1, WP_020333346.1, WP_020333212.1, WP_020335782.1, WP_020333181.1, WP_014232867.1, WP_014232353.1, WP_020335081.1, WP_020335125.1, WP_020336029.1, WP_014233919.1, WP_020335087.1, WP_020336028.1, WP_020333034.1, WP_014234294.1, WP_014230926.1, WP_020336194.1, WP_014233442.1, WP_020335214.1, WP_020335003.1, WP_024373004.1, WP_020332962.1, WP_020335659.1, WP_020335963.1, WP_014232025.1, WP_020336396.1, WP_020336398.1, WP_020333024.1, WP_014232826.1, WP_014230460.1, WP_020333829.1, WP_020334276.1, WP_020333035.1, WP_020333213.1, WP_020333217.1, WP_020333746.1, WP_020334492.1, WP_020334702.1, WP_014232554.1, WP_014232080.1, WP_020335258.1, WP_020333670.1, WP_014230741.1, WP_014231937.1, WP_020336340.1, WP_020333930.1, WP_020336339.1, WP_020333475.1, WP_020333484.1, WP_014230835.1, WP_014231297.1, WP_020332855.1, WP_014231727.1, WP_020334266.1, WP_020334275.1, WP_061778630.1, WP_020334268.1, WP_020334269.1, WP_020334270.1, WP_020334272.1, WP_020334267.1, WP_020333764.1, WP_020334282.1, WP_014233238.1, WP_020335201.1, WP_020336179.1, WP_020336242.1, WP_020333923.1, WP_020334023.1, WP_020334174.1, WP_020335303.1, WP_020336024.1, WP_020334468.1, WP_020333180.1, WP_020333182.1, WP_020333183.1, WP_020333184.1, WP_014232520.1, WP_020335188.1, WP_020334736.1, WP_020334999.1, WP_167351929.1, WP_020333671.1, WP_020333668.1, WP_020333716.1, WP_014233917.1, WP_168165656.1, WP_020334887.1, WP_020335553.1, WP_020335756.1, WP_020335786.1, WP_024372884.1, WP_020335215.1, WP_020335203.1